Organism: Mesorhizobium tianshanense. Proteins placed by automatic annotation (unreviewed entries).

Sub-pathway: CoA from (R)-pantothenate
Step 1 of 5: pantothenate kinase (EC 2.7.1.33). Genes: coaA (IQ26_04527, A0A562NHE5)
  (R)-pantothenate + ATP = (R)-4'-phosphopantothenate + ADP + H(+) [RHEA:16373]
Step 3 of 5: phosphopantothenoylcysteine decarboxylase (EC 4.1.1.36); phosphopantothenate--cysteine ligase (CTP) (EC 6.3.2.5). Genes: coaBC (IQ26_04648, A0A562NGC8)
  N-[(R)-4-phosphopantothenoyl]-L-cysteine + H(+) = (R)-4'-phosphopantetheine + CO2 [RHEA:16793]
  (R)-4'-phosphopantothenate + L-cysteine + CTP = N-[(R)-4-phosphopantothenoyl]-L-cysteine + CMP + diphosphate + H(+) [RHEA:19397]
Step 4 of 5: pantetheine-phosphate adenylyltransferase (EC 2.7.7.3). Genes: coaD (IQ26_00452, A0A562PE69)
  (R)-4'-phosphopantetheine + ATP + H(+) = 3'-dephospho-CoA + diphosphate [RHEA:19801]
Step 5 of 5: dephospho-CoA kinase (EC 2.7.1.24). Genes: coaE (IQ26_03723, A0A562NPX4)
  3'-dephospho-CoA + ATP = ADP + CoA + H(+) [RHEA:18245]

Pathway: coenzyme A biosynthesis (cofactor biosynthesis) in Mesorhizobium tianshanense.
